Secondary metabolism > terpenoids > isoprenyl diphosphate biosynthesis > geranyl diphosphate synthase complex > regulatory subunit SSU/IDS12
Saccharum spontaneum, MapMan bin assignment (PLAZA 5.0)

Identifier: 9.1.3.1.2
Parent bin: Secondary metabolism > terpenoids > isoprenyl diphosphate biosynthesis > geranyl diphosphate synthase complex

Genes assigned to this bin (1):
- Sspon.04G0012160-2D
